Path2Models BMID000000140895: Starch and sucrose metabolism
Organism: Caldicellulosiruptor kristjanssonii (strain ATCC 700853 / DSM 12137 / I77R1B)
18 reactions and 26 genes.
The model assigns no subsystems; reactions are grouped by the KEGG pathway of their KEGG reaction, so a group may be only a fragment of its pathway. Arrows are two-way because the pipeline did not curate directions.

1. alpha-D-Glucose 6-phosphate ketol-isomerase (MNXR35757_i), EC 5.3.1.9
   beta-D-fructofuranose 6-phosphate(2-) <=> alpha-D-glucose 6-phosphate(2-)  (intracellular)
   Genes: Calkr_0573

2. ATP:alpha-D-glucose 6-phosphotransferase (MNXR14890_i), EC 2.7.1.1, 2.7.1.2
   H(+) + alpha-D-glucose 6-phosphate(2-) + ADP <=> ATP + alpha-D-glucose  (intracellular)
   Genes: Calkr_2045

3. D-Glucoside glucohydrolase (MNXR59493_i), EC 3.2.1.21
   H2O + D-glucoside <=> a primary alcohol + alpha-D-glucose  (intracellular)
   Genes: Calkr_2207 or Calkr_2396

4. 1,4-alpha-D-Glucan glucohydrolase (MNXR14893_i), EC 3.2.1.10, 3.2.1.3
   starch + H2O <=> starch + alpha-D-glucose  (intracellular)
   Genes: Calkr_0143

5. 1,4-alpha-D-Glucan:1,4-alpha-D-glucan 6-alpha-D-(1,4-alpha-D-glucano)-transferase (MNXR59322_i), EC 2.4.1.18
   linear maltodextrin <=> starch  (intracellular)
   Genes: Calkr_2038

6. 1,4-alpha-D-Glucan:orthophosphate alpha-D-glucosyltransferase (MNXR59323_i), EC 2.4.1.1
   linear maltodextrin + alpha-D-glucose 1-phosphate(2-) <=> starch + phosphate  (intracellular)
   Genes: Calkr_0120 or Calkr_2042

7. Isomaltose 6-alpha-D-glucanohydrolase (MNXR58100_i), EC 3.2.1.10, 3.2.1.21
   H2O + isomaltose <=> D-glucopyranose + alpha-D-glucose  (intracellular)
   Genes: Calkr_0143

8. alpha-D-Glucose 6-phosphate phosphohydrolase (MNXR14892_i), EC 3.1.3.9
   H2O + alpha-D-glucose 6-phosphate(2-) <=> phosphate + alpha-D-glucose  (intracellular)
   Genes: Calkr_2045

9. alpha-D-Glucose 1-phosphate 1,6-phosphomutase (MNXR34277_i), EC 5.4.2.10, 5.4.2.2, 5.4.2.5, 5.4.2.6, 5.4.2.8
   alpha-D-glucose 6-phosphate(2-) <=> alpha-D-glucose 1-phosphate(2-)  (intracellular)
   Genes: MetaCyc_GI3P_540_MONOMER or MetaCyc_GI3P_1812_MONOMER

10. UTP:alpha-D-glucose-1-phosphate uridylyltransferase (MNXR37123_i), EC 2.7.7.9
   H(+) + diphosphate(3-) + UDP-D-glucose(2-) <=> H(+) + UTP (3-) + alpha-D-glucose 1-phosphate(2-)  (intracellular)
   Genes: Calkr_1134 or MetaCyc_GI3P_1159_MONOMER

11. ATP:alpha-D-glucose-1-phosphate adenylyltransferase (MNXR33815_i), EC 2.7.7.27
   H(+) + ATP + alpha-D-glucose 1-phosphate(2-) <=> diphosphate(3-) + ADP-D-glucose  (intracellular)
   Genes: Calkr_2039 or Calkr_2040 or MetaCyc_GI3P_2090_MONOMER or MetaCyc_GI3P_2091_MONOMER

12. ADP-glucose:1,4-alpha-D-glucan 4-alpha-D-glucosyltransferase (MNXR59368_i), EC 2.4.1.21
   linear maltodextrin + ADP <=> ADP-D-glucose + linear maltodextrin  (intracellular)
   Genes: Calkr_2041

13. UDP-glucose:NAD+ 6-oxidoreductase (MNXR24865_i), EC 1.1.1.22
   H2O + UDP-D-glucose(2-) + 2 NAD(+) <=> 3 H(+) + 2 NADH(2-) + UDP-alpha-D-glucuronate(3-)  (intracellular)
   Genes: Calkr_2446 or MetaCyc_GI3P_878_MONOMER or MetaCyc_GI3P_1244_MONOMER or MetaCyc_GI3P_2501_MONOMER

14. ATP:D-fructose 6-phosphotransferase (MNXR35952_i), EC 2.7.1.1, 2.7.1.4
   H(+) + ADP + beta-D-fructofuranose 6-phosphate(2-) <=> beta-D-fructofuranose + ATP  (intracellular)
   Genes: Calkr_0462 or MetaCyc_GI3P_476_MONOMER

15. beta-D-Glucose 1-phosphate 1,6-phosphomutase (MNXR6562_i), EC 5.4.2.6
   beta-D-glucose 1-phosphate(2-) <=> beta-D-glucose 6-phosphate(2-)  (intracellular)
   Genes: Calkr_0342 or MetaCyc_GI3P_352_MONOMER

16. 1,4-beta-D-Glucan glucohydrolase (MNXR35780_i), EC 3.2.1.21
   H2O + Cellulose <=> beta-D-glucose + Cellulose  (intracellular)
   Genes: Calkr_2207 or Calkr_2396

17. cellobiose glucohydrolase (MNXR14507_i), EC 3.2.1.21
   H2O + cellobiose <=> 2 beta-D-glucose  (intracellular)
   Genes: Calkr_2207 or Calkr_2396

18. 1,4-(1,3;1,4)-beta-D-Glucan 4-glucanohydrolase (MNXR35779_i), EC 3.2.1.4, 3.2.1.91
   H2O + Cellulose <=> cellobiose + Cellulose  (intracellular)
   Genes: Calkr_2007

Genes: Calkr_0573, Calkr_2045, Calkr_1134, MetaCyc_GI3P_1159_MONOMER, Calkr_2446, MetaCyc_GI3P_878_MONOMER, MetaCyc_GI3P_1244_MONOMER, MetaCyc_GI3P_2501_MONOMER, Calkr_0462, MetaCyc_GI3P_476_MONOMER, Calkr_2207, Calkr_2396, Calkr_2007, Calkr_2039, Calkr_2040, MetaCyc_GI3P_2090_MONOMER, MetaCyc_GI3P_2091_MONOMER, Calkr_2038, Calkr_0342, MetaCyc_GI3P_352_MONOMER, Calkr_0120, Calkr_2042, Calkr_2041, Calkr_0143, MetaCyc_GI3P_540_MONOMER, MetaCyc_GI3P_1812_MONOMER